Organism: Chlamydomonas reinhardtii
Source: MapMan bin assignment (PLAZA 5.0)

6-4-type photolyase (1):
CHLRE_06g278251v5

Class II photolyase (2):
CHLRE_12g533000v5 CHLRE_02g118000v5

MapMan bin: DNA damage response > photoreactivation
Identifier: 14.9
Parent bin: DNA damage response
Child terms with annotated genes: DNA damage response > photoreactivation > 6-4-type photolyase (UVR3) (1); DNA damage response > photoreactivation > class II photolyase (PHR1) (2)
